One subsystem of AGORA2 Dorea longicatena ERR2230069, a genome-scale metabolic model of Dorea longicatena ERR2230069, version 2.01: 14 reactions and 12 genes.

1. 1-deoxy-D-xylulose 5-phosphate synthase, EC 4.1.3.37
   Glyceraldehyde 3-phosphate + proton + Pyruvate → Carbon dioxide + 1-deoxy-D-xylulose 5-phosphate  (cytosol)
   Genes: ERR2230069.contigs.RAST.CDS.2780 or ERR2230069.contigs.RAST.CDS.2667

2. 1-deoxy-D-xylulose reductoisomerase, reversible, EC 1.1.1.267
   1-deoxy-D-xylulose 5-phosphate + proton + Nicotinamide adenine dinucleotide phosphate - reduced ⇌ 2-C-methyl-D-erythritol 4-phosphate + Nicotinamide adenine dinucleotide phosphate  (cytosol)
   Genes: ERR2230069.contigs.RAST.CDS.2839

3. 2-C-methyl-D-erythritol 4-phosphate cytidylyltransferase, EC 2.7.7.60
   2-C-methyl-D-erythritol 4-phosphate + CTP + proton → 4-(cytidine 5-diphospho)-2-C-methyl-D-erythritol + Diphosphate  (cytosol)
   Genes: ERR2230069.contigs.RAST.CDS.1571 or ERR2230069.contigs.RAST.CDS.1098

4. 4-(cytidine 5-diphospho)-2-C-methyl-D-erythritol kinase, EC 2.7.1.148
   4-(cytidine 5-diphospho)-2-C-methyl-D-erythritol + ATP → 2-phospho-4-(cytidine 5-diphospho)-2-C-methyl-D-erythritol + ADP + proton  (cytosol)
   Genes: ERR2230069.contigs.RAST.CDS.2958

5. 2-C-methyl-D-erythritol 2,4-cyclodiphosphate synthase, EC 4.6.1.12
   2-phospho-4-(cytidine 5-diphospho)-2-C-methyl-D-erythritol → 2-C-methyl-D-erythritol 2,4-cyclodiphosphate + CMP  (cytosol)
   Genes: ERR2230069.contigs.RAST.CDS.640

6. 2C-methyl-D-erythritol 2,4 cyclodiphosphate dehydratase, EC 1.17.7.1
   2-C-methyl-D-erythritol 2,4-cyclodiphosphate + Nicotinamide adenine dinucleotide - reduced → 1-hydroxy-2-methyl-2-(E)-butenyl 4-diphosphate + Water + Nicotinamide adenine dinucleotide  (cytosol)
   Genes: ERR2230069.contigs.RAST.CDS.833

7. 1-hydroxy-2-methyl-2-(E)-butenyl 4-diphosphate reductase (dmpp), EC 1.17.1.2
   1-hydroxy-2-methyl-2-(E)-butenyl 4-diphosphate + proton + Nicotinamide adenine dinucleotide - reduced → Dimethylallyl diphosphate + Water + Nicotinamide adenine dinucleotide  (cytosol)
   Genes: ERR2230069.contigs.RAST.CDS.1111 or ERR2230069.contigs.RAST.CDS.1112

8. 4-hydroxy-3-methylbut-2-enyl diphosphate reductase (NADP), reversible, EC 1.17.1.2
   1-hydroxy-2-methyl-2-(E)-butenyl 4-diphosphate + proton + Nicotinamide adenine dinucleotide phosphate - reduced ⇌ Dimethylallyl diphosphate + Water + Nicotinamide adenine dinucleotide phosphate  (cytosol)
   Genes: ERR2230069.contigs.RAST.CDS.1111 or ERR2230069.contigs.RAST.CDS.1112

9. 1-hydroxy-2-methyl-2-(E)-butenyl 4-diphosphate reductase (ipdp), EC 1.17.1.2
   1-hydroxy-2-methyl-2-(E)-butenyl 4-diphosphate + proton + Nicotinamide adenine dinucleotide - reduced → Water + Isopentenyl diphosphate + Nicotinamide adenine dinucleotide  (cytosol)
   Genes: ERR2230069.contigs.RAST.CDS.1111 or ERR2230069.contigs.RAST.CDS.1112

10. geranylgeranyltranstransferase, EC 2.5.1.81
   2-trans,6-trans,10-trans-geranylgeranyl diphosphate(3-) + Isopentenyl diphosphate → all-trans-Pentaprenyl diphosphate + Diphosphate  (cytosol)
   Genes: ERR2230069.contigs.RAST.CDS.2751 or ERR2230069.contigs.RAST.CDS.2750

11. trans-pentaprenyltranstransferase, EC 2.5.1.90
   Isopentenyl diphosphate + all-trans-Pentaprenyl diphosphate → all-trans-Hexaprenyl diphosphate + Diphosphate  (cytosol)
   Genes: ERR2230069.contigs.RAST.CDS.2751 or ERR2230069.contigs.RAST.CDS.2750

12. trans-hexaprenyltranstransferase, EC 2.5.1.30
   all-trans-Hexaprenyl diphosphate + Isopentenyl diphosphate → all-trans-Heptaprenyl diphosphate + Diphosphate  (cytosol)
   Genes: unknown gene and (ERR2230069.contigs.RAST.CDS.2751 or ERR2230069.contigs.RAST.CDS.2750)

13. all-trans-Heptaprenyltransferase, EC 2.5.1.90
   all-trans-Heptaprenyl diphosphate + Isopentenyl diphosphate → all-trans-Octaprenyl diphosphate + Diphosphate  (cytosol)

14. isopentenyl-diphosphateNAD(P)+ oxidoreductase, EC 1.17.1.2
   1-hydroxy-2-methyl-2-(E)-butenyl 4-diphosphate + proton + Nicotinamide adenine dinucleotide phosphate - reduced → Water + Isopentenyl diphosphate + Nicotinamide adenine dinucleotide phosphate  (cytosol)
   Genes: ERR2230069.contigs.RAST.CDS.1112 or ERR2230069.contigs.RAST.CDS.1111

Genes: ERR2230069.contigs.RAST.CDS.2958, ERR2230069.contigs.RAST.CDS.1111, ERR2230069.contigs.RAST.CDS.1112, ERR2230069.contigs.RAST.CDS.2839, ERR2230069.contigs.RAST.CDS.2780, ERR2230069.contigs.RAST.CDS.2667, ERR2230069.contigs.RAST.CDS.2751, ERR2230069.contigs.RAST.CDS.2750, ERR2230069.contigs.RAST.CDS.833, ERR2230069.contigs.RAST.CDS.640, ERR2230069.contigs.RAST.CDS.1571, ERR2230069.contigs.RAST.CDS.1098

Subsystem: Terpenoid backbone biosynthesis